Type II secretion/Type IV pili in Jeotgalibaca dankookensis EX-07

Genome GCF_002005405.1 (Bacilli); 4 of 27 orthologous groups present.

- FimT, Type IV pilus assembly protein FimT or FimU (COG4970): BW727_RS04585 (WP_062471799.1, 149 aa)
- GspE, Type II secretion system/type IV pilus assembly ATPase GspE/PulE/PilB (COG2804): BW727_RS04595 (WP_077795751.1, 351 aa)
- GspF, Type II secretion system/type IV pilus membrane platform protein GspF/PulF/PilC (COG1459): BW727_RS04590 (WP_159443130.1, 351 aa)
- GspO, Type II secretion system/type IV prepilin peptidase GspO/PulO/PilD (COG1989): BW727_RS08715 (WP_062472013.1, 226 aa)
Not found in this genome: EpsS (COG6003), GspC (COG3031), GspD (COG1450), GspL (COG4972), GspM (COG3166), GspN (COG6001), GspO (COG2165), GspS (COG6002), ComE (COG4796), PulJ (COG4795), PilO (COG3167), FimV (COG3170), PilA (COG4969), PilE (COG4968), PilF (COG3063), PilJ (COG6004), PilT (COG2805), PilV (COG4967), PilW (COG4966), PilX (COG4726), PilY1 (COG3419), PilX2 (COG6006), PilY2 (COG6005)
